Protein modification > phosphorylation > protein aspartate phosphatase superfamily
Triticum aestivum, MapMan bin assignment (PLAZA 5.0)

Identifier: 18.4.26
Parent bin: Protein modification > phosphorylation
Child terms with annotated genes: Protein modification > phosphorylation > protein aspartate phosphatase superfamily > FCP phosphatase families (54); Protein modification > phosphorylation > protein aspartate phosphatase superfamily > phosphatase (EYA) (3)

Protein modification > phosphorylation > protein aspartate phosphatase superfamily > FCP phosphatase families (54):
- LOC123045115 (uncharacterized LOC123045115)
- LOC123045386 (RNA polymerase II C-terminal domain phosphatase-like 4)
- LOC123046046 (RNA polymerase II C-terminal domain phosphatase-like 1)
- LOC123052952 (uncharacterized LOC123052952)
- LOC123053225 (RNA polymerase II C-terminal domain phosphatase-like 4)
- LOC123053928 (RNA polymerase II C-terminal domain phosphatase-like 1)
- LOC123054355 (RNA polymerase II C-terminal domain phosphatase-like 4)
- LOC123054365 (RNA polymerase II C-terminal domain phosphatase-like 4)
- LOC123059667 (CTD nuclear envelope phosphatase 1 homolog)
- LOC123061544 (probable phosphatase PSR2)
- LOC123061673 (CTD small phosphatase-like protein 2)
- LOC123062137 (mitochondrial import inner membrane translocase subunit TIM50)
- LOC123062495 (CTD small phosphatase-like protein)
- LOC123062651 (RNA polymerase II C-terminal domain phosphatase-like 2)
- LOC123062773 (ubiquitin-like domain-containing CTD phosphatase)
- LOC123062793 (mitochondrial import inner membrane translocase subunit TIM50)
- LOC123070180 (CTD nuclear envelope phosphatase 1)
- LOC123070293 (uncharacterized LOC123070293)
- LOC123070860 (mitochondrial import inner membrane translocase subunit TIM50)
- LOC123071301 (carboxy-terminal domain RNA polymerase II polypeptide A small phosphatase 1)
- LOC123071472 (RNA polymerase II C-terminal domain phosphatase-like 2)
- LOC123071597 (ubiquitin-like domain-containing CTD phosphatase)
- LOC123078623 (CTD small phosphatase-like protein 2)
- LOC123078744 (CTD small phosphatase-like protein 2-A)
- LOC123079251 (mitochondrial import inner membrane translocase subunit TIM50)
- LOC123079643 (CTD small phosphatase-like protein)
- LOC123079808 (RNA polymerase II C-terminal domain phosphatase-like 2)
- LOC123079943 (ubiquitin-like domain-containing CTD phosphatase)
- LOC123085898 (RNA polymerase II C-terminal domain phosphatase-like 3)
- LOC123087626 (CTD small phosphatase-like protein 2)
- LOC123092085 (RNA polymerase II C-terminal domain phosphatase-like 3)
- LOC123097272 (RNA polymerase II C-terminal domain phosphatase-like 3)
- LOC123105062 (uncharacterized LOC123105062)
- LOC123114311 (CTD small phosphatase-like protein 2)
- LOC123122873 (uncharacterized LOC123122873)
- LOC123123796 (CTD small phosphatase-like protein 2)
- LOC123127831 (RNA polymerase II C-terminal domain phosphatase-like 1)
- LOC123130376 (probable C-terminal domain small phosphatase)
- LOC123131119 (RNA polymerase II C-terminal domain phosphatase-like 4)
- LOC123131132 (RNA polymerase II C-terminal domain phosphatase-like 4)
- LOC123133828 (probable C-terminal domain small phosphatase)
- LOC123136568 (CTD nuclear envelope phosphatase 1 homolog)
- LOC123137597 (RNA polymerase II C-terminal domain phosphatase-like 1)
- LOC123139953 (mitochondrial import inner membrane translocase subunit TIM50)
- LOC123142769 (mitochondrial import inner membrane translocase subunit TIM50)
- LOC123143826 (probable C-terminal domain small phosphatase)
- LOC123144928 (RNA polymerase II C-terminal domain phosphatase-like 1)
- LOC123181882 (RNA polymerase II C-terminal domain phosphatase-like 4)
- LOC123181883 (RNA polymerase II C-terminal domain phosphatase-like 4)
- LOC123182317 (CTD nuclear envelope phosphatase 1 homolog)
- LOC123182618 (mitochondrial import inner membrane translocase subunit TIM50)
- LOC123188852 (splicing factor, arginine/serine-rich 19)
- LOC123189137 (RNA polymerase II C-terminal domain phosphatase-like 4)
- LOC123189821 (RNA polymerase II C-terminal domain phosphatase-like 1)

Protein modification > phosphorylation > protein aspartate phosphatase superfamily > phosphatase (EYA) (3):
- LOC123150196 (eyes absent homolog)
- LOC123088430 (eyes absent homolog)
- LOC123167450 (eyes absent homolog)
